Protoheme biosynthesis in Helicobacter marmotae

Class: Porphyrin-containing compound metabolism. Proteins placed by automatic annotation (unreviewed entries).

Sub-pathway: protoheme from protoporphyrin-IX
Step 1 of 1: protoporphyrin ferrochelatase (EC 4.98.1.1); coproporphyrin ferrochelatase (EC 4.99.1.9). Genes: hemH (CQA63_05900, A0A3D8I3C3)
  heme b + 2 H(+) = protoporphyrin IX + Fe(2+) [RHEA:22584]
  Fe-coproporphyrin III + 2 H(+) = coproporphyrin III + Fe(2+) [RHEA:49572]
